Chlorocyclohexane and chlorobenzene degradation in Lachnoclostridium edouardi
Subsystem of 1926283.3 (emmamglass/ProbioticsAndWomensHealth), a genome-scale metabolic model of Lachnoclostridium edouardi. It holds 10 reactions and 5 genes.
The model file names no subsystems; reactions are grouped by the subsystem or pathway that their identifiers have in BiGG, VMH, KEGG or MetaCyc, so a group may be only a fragment of its pathway.
Gene identifiers with a prefix, such as dia:Dtpsy_1592, appear to be sequence matches in KEGG and can belong to other species.

1. 1,3,4,6-Tetrachloro-1,4-cyclohexadiene chlorohydrolase, EC 3.8.1.5
   1,3,4,6-Tetrachloro-1,4-cyclohexadiene + H2O <=> H+ + Cl- + 2,4,5-Trichloro-2,5-cyclohexadiene-1-ol  (cytosol)
   Genes: dia:Dtpsy_1592

2. LINB2-RXN, EC 3.8.1.5
   2,4,5-Trichloro-2,5-cyclohexadiene-1-ol + H2O <=> 2,5-Dichloro-2,5-cyclohexadiene-1,4-diol + H+ + Cl-  (cytosol)
   Genes: dia:Dtpsy_1592

3. beta-hexachlorocyclohexane halidohydrolase, EC 3.8.1.5
   beta-BHC + H2O <=> beta-2,3,4,5,6-Pentachlorocyclohexanol + H+ + Cl-  (cytosol)
   Genes: dia:Dtpsy_1592

4. beta-2,3,4,5,6-Pentachlorocyclohexanol halidohydrolase, EC 3.8.1.5
   H2O + beta-2,3,4,5,6-Pentachlorocyclohexanol <=> beta-2,3,5,6-Tetrachloro-1,4-cyclohexanediol + H+ + Cl-  (cytosol)
   Genes: dia:Dtpsy_1592

5. Chloroacetic acid halidohydrolase, EC 3.8.1.2, 3.8.1.3
   Chloroacetic acid + H2O <=> H+ + Cl- + Glycolate  (cytosol)
   Genes: lacy:A4V08_19080 or gfe:Gferi_07440 or mpz:Marpi_2116

6. 4-carboxymethylenebut-2-en-4-olide lactonohydrolase, EC 3.1.1.45
   trans-4-Carboxymethylenebut-2-en-4-olide + H2O <=> Maleylacetate + H+  (cytosol)
   Genes: lgl:AO203_08880

7. 4-Carboxymethylenebut-2-en-4-olide lactonohydrolase, EC 3.1.1.45
   4-Carboxymethylenebut-2-en-4-olide + H2O <=> H+ + Maleylacetate  (cytosol)
   Genes: lgl:AO203_08880

8. 4-carboxymethylenebut-2-en-4-olide lactonohydrolase, EC 3.1.1.45
   2,5-Dichloro-carboxymethylenebut-2-en-4-olide + H2O => 2,5-Dichloro-4-oxohex-2-enedioate + H+  (cytosol)
   Genes: lgl:AO203_08880

9. 2,3,5-trichlorodienelactone lactonohydrolase, EC 3.1.1.45
   2,3,5-Trichlorodienelactone + H2O => 2,3,5-Trichloromaleylacetate + H+  (cytosol)
   Genes: lgl:AO203_08880

10. Protoanemonin lactonohydrolase, EC 3.1.1.45
   Protoanemonin + H2O <=> cis-Acetylacrylate + H+  (cytosol)
   Genes: lgl:AO203_08880